# PD-L1 expression and PD-1 checkpoint pathway in cancer - Phocoena sinus (vaquita)
KEGG pathway psiu05235
Organism: Phocoena sinus (vaquita) (Eukaryotes > Animals > Mammals > Artiodactyla)
Projected from a reference pathway through KEGG orthologs, so not all of it need apply to this organism.
Class: Human Diseases > Cancer: overview

Interactions and regulation (reference wiring, genes placed by orthology):
* HIF1A induces expression of CD274.
* EGF activates EGFR.
* EGFR activates HRAS group (HRAS, KRAS, NRAS, 116751649 [HRAS]) and PIK3CD group (PIK3CD, PIK3CB, PIK3CA, PIK3R1, PIK3R2, 116742613 [PIK3R1_2_3]).
* PIK3CD group activates Phosphatidylinositol-3,4,5-trisphosphate.
* Phosphatidylinositol-3,4,5-trisphosphate activates AKT2/AKT1/AKT3.
* AKT2/AKT1/AKT3 activates CHUK/IKBKB/IKBKG by phosphorylation.
* AKT2/AKT1/AKT3 indirectly activates MTOR.
* MTOR activates RPS6KB1 by phosphorylation.
* CHUK/IKBKB/IKBKG phosphorylates NFKBIB/NFKBIA/NFKBIE.
* NFKBIB/NFKBIA/NFKBIE dissociates from NFKB1/RELA.
* NFKB1/RELA induces expression of CD274.
* HRAS group activates RAF1.
* RAF1 activates MAP2K1/MAP2K2 by phosphorylation.
* MAP2K1/MAP2K2 activates MAPK1/MAPK3 by phosphorylation.
* MAPK1/MAPK3 activates FOS/JUN.
* FOS/JUN induces expression of CD274.
* EML4/ALK activates HRAS group and PIK3CD group.
* PTEN has lost its interaction with Phosphatidylinositol-3,4,5-trisphosphate.
* IFNG activates IFNGR1/IFNGR2.
* IFNGR1/IFNGR2 activates HRAS group, PIK3CD group and JAK1/JAK2.
* JAK1/JAK2 activates STAT1/STAT3 by phosphorylation.
* STAT1/STAT3 induces expression of CD274.
* TLR2/TLR4/116762095 [TLR9] activates the complex of MYD88 + TIRAP and the complex of TICAM1 + TICAM2.
* The complex of MYD88 + TIRAP indirectly activates TRAF6.
* TRAF6 indirectly activates MAP2K1/MAP2K2.
* MAPK1/MAPK3 activates NFATC1/NFATC2/NFATC3.
* NFATC1/NFATC2/NFATC3 induces expression of CD274.
* The complex of TICAM1 + TICAM2 indirectly activates CHUK/IKBKB/IKBKG.
* NFKB1/RELA dissociates from NFKBIB/NFKBIA/NFKBIE.
* CD274 activates PDCD1.
* PDCD1 binds PTPN6/PTPN11/116744012 [PTPN11].
* PTPN6/PTPN11/116744012 [PTPN11] indirectly induces expression of BATF3/BATF/BATF2.
* PTPN6/PTPN11/116744012 [PTPN11] indirectly inhibits CSNK2A1/CSNK2A2/CSNK2B.
* PTPN6/PTPN11/116744012 [PTPN11] inhibits PRKCQ.
* PTPN6/PTPN11/116744012 [PTPN11] inhibits PIK3CD group, 116764531 [ZAP70] and MAPK1/MAPK3 by dephosphorylation.
* CSNK2A1/CSNK2A2/CSNK2B inhibits PTEN.
* PTEN inhibits Phosphatidylinositol-3,4,5-trisphosphate by dephosphorylation.
* 116764531 [ZAP70] activates LAT by phosphorylation.
* LAT binds PLCG1.
* PLCG1 activates D-myo-Inositol 1,4,5-trisphosphate and Diacylglycerol.
* Diacylglycerol activates RASGRP1.
* RASGRP1 activates HRAS group.
* MAPK1/MAPK3 activates FOS/JUN by phosphorylation.
* AKT2/AKT1/AKT3 activates JUN.
* JUN activates FOS/JUN.
* PRKCQ activates NFKB1/RELA.
* CD4 binds LCK.
* LCK activates 116764531 [ZAP70] by phosphorylation.
* CD247 indirectly activates PIK3CD group.
* CD247 activates MAP3K3.
* MAP3K3 activates MAP2K3 and MAP2K6 by phosphorylation.
* MAP2K6 activates MAPK12 group (MAPK12, MAPK11, MAPK13, MAPK14) by phosphorylation.
* MAP2K3 activates MAPK12 group by phosphorylation.
* Calcium cation activates PPP3CB group (PPP3CB, PPP3CA, PPP3CC, PPP3R2, PPP3R1) and RASGRP1.
* PPP3CB group activates NFATC2/NFATC1/NFATC3 by dephosphorylation.
* CD28 activates PIK3CD group and PRKCQ.

Genes:
* PIK3CD (116751286): phosphatidylinositol 4,5-bisphosphate 3-kinase catalytic subunit delta isoform isoform X1 [K00922; EC 2.7.1.153]
* PIK3CB (116752953): phosphatidylinositol 4,5-bisphosphate 3-kinase catalytic subunit beta isoform isoform X1 [K00922; EC 2.7.1.153]
* PIK3CA (116752990): phosphatidylinositol 4,5-bisphosphate 3-kinase catalytic subunit alpha isoform [K00922; EC 2.7.1.153]
* PTEN (116741761): phosphatidylinositol 3,4,5-trisphosphate 3-phosphatase and dual-specificity protein phosphatase PTEN [K01110; EC 3.1.3.16, 3.1.3.48, 3.1.3.67]
* PLCG1 (116740089): 1-phosphatidylinositol 4,5-bisphosphate phosphodiesterase gamma-1 isoform X1 [K01116; EC 3.1.4.11]
* NFKB1 (116754222): nuclear factor NF-kappa-B p105 subunit isoform X1 [K02580]
* NFKBIB (116743662): NF-kappa-B inhibitor beta [K02581]
* 116742613: phosphoinositide-3-kinase regulatory subunit alpha/beta/delta [K02649]
* PIK3R1 (116750604): phosphatidylinositol 3-kinase regulatory subunit alpha isoform X1 [K02649]
* PIK3R2 (116751944): phosphatidylinositol 3-kinase regulatory subunit beta [K02649]
* 116751649: uncharacterized protein LOC116751649 [K02833]
* HRAS (116757893): GTPase HRas isoform X1 [K02833]
* CSNK2A1 (116739853): casein kinase II subunit alpha isoform X1 [K03097; EC 2.7.11.1]
* CSNK2A2 (116744053): casein kinase II subunit alpha' [K03097; EC 2.7.11.1]
* CSNK2B (116762817): casein kinase II subunit beta isoform X1 [K03115]
* TRAF6 (116757663): TNF receptor-associated factor 6 isoform X1 [K03175; EC 2.3.2.27]
* PPP3CB (116741444): serine/threonine-protein phosphatase 2B catalytic subunit beta isoform isoform X1 [K04348; EC 3.1.3.16]
* PPP3CA (116753887): serine/threonine-protein phosphatase 2B catalytic subunit alpha isoform isoform X1 [K04348; EC 3.1.3.16]
* PPP3CC (116755228): serine/threonine-protein phosphatase 2B catalytic subunit gamma isoform isoform X1 [K04348; EC 3.1.3.16]
* RASGRP1 (116749524): RAS guanyl-releasing protein 1 isoform X1 [K04350]
* EGF (116754608): pro-epidermal growth factor isoform X1 [K04357]
* EGFR (116759758): epidermal growth factor receptor isoform X1 [K04361; EC 2.7.10.1]
* RAF1 (116761625): RAF proto-oncogene serine/threonine-protein kinase isoform X1 [K04366; EC 2.7.11.1]
* MAP2K1 (116747589): LOW QUALITY PROTEIN: dual specificity mitogen-activated protein kinase kinase 1 [K04368; EC 2.7.12.2]
* MAP2K2 (116751189): dual specificity mitogen-activated protein kinase kinase 2 [K04369; EC 2.7.12.2]
* MAPK1 (116738910): mitogen-activated protein kinase 1 [K04371; EC 2.7.11.24]
* MAPK3 (116740620): mitogen-activated protein kinase 3 isoform X1 [K04371; EC 2.7.11.24]
* FOS (116749519): proto-oncogene c-Fos [K04379]
* MAP3K3 (116745546): mitogen-activated protein kinase kinase kinase 3 isoform X1 [K04421; EC 2.7.11.25]
* MAP2K3 (116745655): dual specificity mitogen-activated protein kinase kinase 3 [K04432; EC 2.7.12.2]
* MAP2K6 (116746300): dual specificity mitogen-activated protein kinase kinase 6 [K04433; EC 2.7.12.2]
* MAPK12 (116760605): mitogen-activated protein kinase 12 isoform X1 [K04441; EC 2.7.11.24]
* MAPK11 (116760782): mitogen-activated protein kinase 11 isoform X1 [K04441; EC 2.7.11.24]
* MAPK13 (116762796): mitogen-activated protein kinase 13 isoform X1 [K04441; EC 2.7.11.24]
* MAPK14 (116762798): mitogen-activated protein kinase 14 isoform X1 [K04441; EC 2.7.11.24]
* NFATC1 (116765202): nuclear factor of activated T-cells, cytoplasmic 1 isoform X1 [K04446]
* JAK2 (116755422): tyrosine-protein kinase JAK2 isoform X1 [K04447; EC 2.7.10.2]
* JUN (116761115): transcription factor AP-1 [K04448]
* AKT2 (116743673): RAC-beta serine/threonine-protein kinase [K04456; EC 2.7.11.1]
* AKT1 (116748950): RAC-alpha serine/threonine-protein kinase isoform X1 [K04456; EC 2.7.11.1]
* AKT3 (116759669): RAC-gamma serine/threonine-protein kinase isoform X1 [K04456; EC 2.7.11.1]
* CHUK (116741676): inhibitor of nuclear factor kappa-B kinase subunit alpha isoform X1 [K04467; EC 2.7.11.10]
* IFNG (116760539): interferon gamma [K04687]
* RPS6KB1 (116745009): ribosomal protein S6 kinase beta-1 isoform X1 [K04688; EC 2.7.11.1]
* STAT3 (116745657): signal transducer and activator of transcription 3 isoform X1 [K04692]
* MYD88 (116761621): myeloid differentiation primary response protein MyD88 isoform X1 [K04729]
* NFKBIA (116749797): NF-kappa-B inhibitor alpha [K04734]
* RELA (116758150): transcription factor p65 isoform X1 [K04735]
* ALK (116764566): ALK tyrosine kinase receptor [K05119; EC 2.7.10.1]
* IFNGR1 (116763420): interferon gamma receptor 1 isoform X1 [K05132]
* IFNGR2 (116752565): interferon gamma receptor 2 isoform X1 [K05133]
* TIRAP (116757769): toll/interleukin-1 receptor domain-containing adapter protein [K05403]
* TICAM2 (116750839): TIR domain-containing adapter molecule 2 [K05409]
* PTPN6 (116760131): tyrosine-protein phosphatase non-receptor type 6 [K05697; EC 3.1.3.48]
* TICAM1 (116750848): TIR domain-containing adapter molecule 1 [K05842]
* LCK (116759447): tyrosine-protein kinase Lck [K05856; EC 2.7.10.2]
* NFKBIE (116761653): NF-kappa-B inhibitor epsilon [K05872]
* PPP3R2 (116755488): LOW QUALITY PROTEIN: calcineurin subunit B type 2 [K06268]
* PPP3R1 (116764139): calcineurin subunit B type 1 [K06268]
* CD3D (116758073): T-cell surface glycoprotein CD3 delta chain isoform X1 [K06450]
* CD3E (116758072): T-cell surface glycoprotein CD3 epsilon chain [K06451]
* CD3G (116757328): T-cell surface glycoprotein CD3 gamma chain [K06452]
* CD247 (116749538): T-cell surface glycoprotein CD3 zeta chain isoform X1 [K06453]
* CD4 (116761015): T-cell surface glycoprotein CD4 [K06454]
* CD28 (116757116): T-cell-specific surface glycoprotein CD28 [K06470]
* PDCD1 (116757171): programmed cell death protein 1 [K06744]
* CD274 (116755823): programmed cell death 1 ligand 1 [K06745]
* MTOR (116751184): serine/threonine-protein kinase mTOR isoform X1 [K07203; EC 2.7.11.1]
* IKBKB (116746707): inhibitor of nuclear factor kappa-B kinase subunit beta isoform X1 [K07209; EC 2.7.11.10]
* IKBKG (116747398): NF-kappa-B essential modulator isoform X1 [K07210]
* 116744012: tyrosine-protein phosphatase non-receptor type 11-like isoform X1 [K07293; EC 3.1.3.48]
* PTPN11 (116765123): tyrosine-protein phosphatase non-receptor type 11 isoform X1 [K07293; EC 3.1.3.48]
* 116764531: tyrosine-protein kinase ZAP-70 [K07360; EC 2.7.10.2]
* LAT (116740145): linker for activation of T-cells family member 1 isoform X1 [K07362]
* KRAS (116760326): GTPase KRas isoform X1 [K07827]
* NRAS (116739088): GTPase NRas [K07828]
* HIF1A (116748866): hypoxia-inducible factor 1-alpha isoform X1 [K08268]
* BATF3 (116743899): basic leucine zipper transcriptional factor ATF-like 3 [K09034]
* BATF (116746355): basic leucine zipper transcriptional factor ATF-like [K09034]
* BATF2 (116758765): basic leucine zipper transcriptional factor ATF-like 2 isoform X1 [K09034]
* TLR2 (116754202): toll-like receptor 2 [K10159]
* TLR4 (116755398): toll-like receptor 4 [K10160]
* 116762095: toll-like receptor 9 isoform X1 [K10161]
* JAK1 (116756336): tyrosine-protein kinase JAK1 isoform X1 [K11217; EC 2.7.10.2]
* STAT1 (116757187): signal transducer and activator of transcription 1-alpha/beta isoform X1 [K11220]
* EML4 (116763935): echinoderm microtubule-associated protein-like 4 isoform X1 [K15420]
* NFATC2 (116740306): nuclear factor of activated T-cells, cytoplasmic 2 isoform X1 [K17332]
* NFATC3 (116744362): nuclear factor of activated T-cells, cytoplasmic 3 isoform X1 [K17333]
* PRKCQ (116749251): protein kinase C theta type [K18052; EC 2.7.11.13]
